Pathway: Nucleotide excision repair - Nitrosopumilus piranensis
KEGG pathway nid03420
Organism: Nitrosopumilus piranensis (Prokaryotes > Archaea > Nitrososphaerota > Nitrosopumilus)
Genes are placed on KEGG's reference pathway by orthology. The organism may not use every step.
Only part of this genome's gene assignments is listed here.
Class: Genetic Information Processing > Replication and repair

Nucleotide excision repair (NER) is a mechanism to recognize and repair bulky DNA damage caused by compounds, environmental carcinogens, and exposure to UV-light. In humans hereditary defects in the NER pathway are linked to at least three diseases: xeroderma pigmentosum (XP), Cockayne syndrome (CS), and trichothiodystrophy (TTD). The repair of damaged DNA involves at least 30 polypeptides within two different sub-pathways of NER known as transcription-coupled repair (TCR-NER) and global genome repair (GGR-NER). TCR refers to the expedited repair of lesions located in the actively transcribed strand of genes by RNA polymerase II (RNAP II). In GGR-NER the first step of damage recognition involves XPC-hHR23B complex together with XPE complex (in prokaryotes, uvrAB complex). The following steps of GGR-NER and TCR-NER are similar.

Genes
uvrA (NPIRD3C_1004): excinuclease ABC subunit A [K03701]
uvrB (NPIRD3C_1003): excinuclease ABC subunit B [K03702]
uvrC (NPIRD3C_1005): excinuclease ABC subunit C [K03703]
pcn (NPIRD3C_0206): proliferating cell nuclear antigen [K04802]
lig (NPIRD3C_1119): DNA ligase [K10747; EC 6.5.1.1, 6.5.1.6, 6.5.1.7]
